Valine, leucine and isoleucine degradation in unclassified Barnesiellaceae (metagenomic species pangenome msp_0870)
Subsystem of Gut microbiome atlas model msp_0870, a genome-scale metabolic model of unclassified Barnesiellaceae (metagenomic species pangenome msp_0870). It holds 8 reactions.
The model file names no subsystems; reactions are grouped by the subsystem or pathway that their identifiers have in BiGG, VMH, KEGG or MetaCyc, so a group may be only a fragment of its pathway.

reaction | equation | compartment | EC | gene rule | PMID
rxn00602: (R)-2-Methyl-3-oxopropanoyl-CoA CoA-carbonylmutase | L-methylmalonyl-CoA <=> Succinyl-CoA | cytosol | 5.4.99.2 | - | -
rxn00806: L-Leucine:2-oxoglutarate aminotransferase | 2-Oxoglutarate + L-Leucine <=> L-Glutamate + 4MOP | cytosol | 2.6.1.42, 2.6.1.6, 2.6.1.67 | - | -
rxn00903: L-Valine:2-oxoglutarate aminotransferase | 2-Oxoglutarate + L-Valine <=> L-Glutamate + 3-Methyl-2-oxobutanoate | cytosol | 2.6.1.42, 2.6.1.6 | - | -
rxn01575: L-Isoleucine:2-oxoglutarate aminotransferase | 2-Oxoglutarate + L-Isoleucine <=> L-Glutamate + 3MOP | cytosol | 2.6.1.42 | - | -
rxn01355: Propanoyl-CoA:carbon-dioxide ligase (ADP-forming) | ATP + Propionyl-CoA + H2CO3 => ADP + Phosphate + H+ + D-methylmalonyl-CoA | cytosol | 6.4.1.3 | - | -
rxn01996: (R)-2-Methyl-3-oxopropanoyl-CoA 2-epimerase | L-methylmalonyl-CoA <=> D-methylmalonyl-CoA | cytosol | 5.1.99.1 | - | -
rxn02729: (S)-Methylmalonate semialdehyde:NAD+ oxidoreductase | H2O + NAD + 3-Oxo-2-methylpropanoate => NADH + 2 H+ + Methylmalonate | cytosol | 1.2.1.3 | - | -
rxn02866: 3-Methylbutanoyl-CoA:(acceptor) 2,3-oxidoreductase | FADH2 + Dimethylacryloyl-CoA => FAD + Isovaleryl-CoA | cytosol | 1.3.99.3, 1.3.99.10 | - | -